Clusters of the STRING functional association network
Organism: Pseudonocardia autotrophica

Mixed, incl. Uncharacterised protein family UPF0012, conserved site, and HTH domain: OSY42106.1 (Sulfite exporter TauE/SafE); yvoA_1 (HTH-type transcriptional repressor YvoA); OSY42108.1 (Hypothetical protein); OSY42109.1 (Hypothetical protein); iaaM (Tryptophan 2-monooxygenase); ramA_1 ((R)-stereoselective amidase)
Mixed, incl. Helix_turn_helix multiple antibiotic resistance protein, and Tetracyclin repressor-like, C-terminal domain superfamily: OSY43467.1 (Long-chain-fatty-acid--CoA ligase FadD13); betI_1 (HTH-type transcriptional regulator BetI); yusO_1 (Putative HTH-type transcriptional regulator YusO); bacE (Putative bacilysin exporter BacE); OSY43234.1 (MarR family protein); ohrR_1 (Organic hydroperoxide resistance transcriptional regulator); guaD_1 (Guanine deaminase); OSY43237.1 (Hypothetical protein); OSY42133.1 (Bacterial regulatory proteins, tetR family); OSY42167.1 (Bacterial regulatory proteins, tetR family); nicR_1 (HTH-type transcriptional repressor NicR); OSY40795.1 (MarR family protein); mbtK (Lysine N-acyltransferase MbtK); fdhF_1 (Formate dehydrogenase H); OSY40617.1 (Acetyltransferase (GNAT) family protein); OSY40464.1 (Hypothetical protein); bsmB (Dimethylglycine N-methyltransferase); yohD_1 (Inner membrane protein YohD); srpR_1 (HTH-type transcriptional regulator SrpR); OSY37198.1 (Acetyltransferase (GNAT) family protein); OSY37199.1 (Putative oxidoreductase); OSY36925.1 (Putative oxidoreductase); OSY36926.1 (Helix-turn-helix protein); suaB_2 (Ferredoxin-1); srpR_2 (HTH-type transcriptional regulator SrpR); OSY36541.1 (Hypothetical protein); acr1_2 (Fatty acyl-CoA reductase); OSY36432.1 (Hypothetical protein); OSY36437.1 (Bacterial regulatory proteins, tetR family); yhfQ_5 (Putative ABC transporter substrate-binding lipoprotein YhfQ precursor); entA (2,3-dihydro-2,3-dihydroxybenzoate dehydrogenase); OSY35890.1 (Transcriptional regulator BetI); OSY35891.1 (CAAX amino terminal protease self- immunity); OSY35892.1 (Putative kinase inhibitor protein); fdhL_1 (Fructose dehydrogenase large subunit); OSY35894.1 (Hypothetical protein); OSY35896.1 (Hypothetical protein); OSY35897.1 (Bacterial regulatory proteins, tetR family); suaB_3 (Ferredoxin-1); OSY35899.1 (Pentalenic acid synthase); OSY35844.1 (Bacterial regulatory proteins, tetR family); OSY35845.1 (Hypothetical protein); aac (Aminoglycoside 2'-N-acetyltransferase); OSY35440.1 (Bacterial regulatory proteins, tetR family)
Mixed, incl. MmyB-like transcription regulator ligand binding, and Tetracyclin repressor-like, C-terminal domain superfamily: OSY43467.1 (Long-chain-fatty-acid--CoA ligase FadD13); betI_1 (HTH-type transcriptional regulator BetI); OSY42133.1 (Bacterial regulatory proteins, tetR family); OSY42167.1 (Bacterial regulatory proteins, tetR family); mbtK (Lysine N-acyltransferase MbtK); fdhF_1 (Formate dehydrogenase H); OSY40617.1 (Acetyltransferase (GNAT) family protein); OSY40464.1 (Hypothetical protein); bsmB (Dimethylglycine N-methyltransferase); yohD_1 (Inner membrane protein YohD); srpR_1 (HTH-type transcriptional regulator SrpR); OSY37198.1 (Acetyltransferase (GNAT) family protein); OSY37199.1 (Putative oxidoreductase); OSY36925.1 (Putative oxidoreductase); OSY36926.1 (Helix-turn-helix protein); suaB_2 (Ferredoxin-1); srpR_2 (HTH-type transcriptional regulator SrpR); OSY36541.1 (Hypothetical protein); acr1_2 (Fatty acyl-CoA reductase); OSY36432.1 (Hypothetical protein); OSY36437.1 (Bacterial regulatory proteins, tetR family); yhfQ_5 (Putative ABC transporter substrate-binding lipoprotein YhfQ precursor); entA (2,3-dihydro-2,3-dihydroxybenzoate dehydrogenase); OSY35892.1 (Putative kinase inhibitor protein); fdhL_1 (Fructose dehydrogenase large subunit); OSY35894.1 (Hypothetical protein); OSY35896.1 (Hypothetical protein); OSY35897.1 (Bacterial regulatory proteins, tetR family); suaB_3 (Ferredoxin-1); OSY35899.1 (Pentalenic acid synthase); OSY35844.1 (Bacterial regulatory proteins, tetR family); OSY35845.1 (Hypothetical protein); aac (Aminoglycoside 2'-N-acetyltransferase); OSY35440.1 (Bacterial regulatory proteins, tetR family)
Mostly uncharacterized, incl. MmyB-like transcription regulator ligand binding, and Divergent 4Fe-4S mono-cluster: OSY43467.1 (Long-chain-fatty-acid--CoA ligase FadD13); betI_1 (HTH-type transcriptional regulator BetI); OSY42133.1 (Bacterial regulatory proteins, tetR family); OSY42167.1 (Bacterial regulatory proteins, tetR family); OSY40464.1 (Hypothetical protein); OSY36925.1 (Putative oxidoreductase); OSY36926.1 (Helix-turn-helix protein); suaB_2 (Ferredoxin-1); srpR_2 (HTH-type transcriptional regulator SrpR); OSY36541.1 (Hypothetical protein); acr1_2 (Fatty acyl-CoA reductase); OSY36432.1 (Hypothetical protein); OSY36437.1 (Bacterial regulatory proteins, tetR family); yhfQ_5 (Putative ABC transporter substrate-binding lipoprotein YhfQ precursor); entA (2,3-dihydro-2,3-dihydroxybenzoate dehydrogenase); OSY35892.1 (Putative kinase inhibitor protein); fdhL_1 (Fructose dehydrogenase large subunit); OSY35894.1 (Hypothetical protein); OSY35896.1 (Hypothetical protein); OSY35897.1 (Bacterial regulatory proteins, tetR family); suaB_3 (Ferredoxin-1); OSY35899.1 (Pentalenic acid synthase); OSY35844.1 (Bacterial regulatory proteins, tetR family); OSY35845.1 (Hypothetical protein); aac (Aminoglycoside 2'-N-acetyltransferase); OSY35440.1 (Bacterial regulatory proteins, tetR family)
Mixed, incl. MmyB-like transcription regulator ligand binding, and Tetracyclin repressor-like, C-terminal domain superfamily: OSY43467.1 (Long-chain-fatty-acid--CoA ligase FadD13); betI_1 (HTH-type transcriptional regulator BetI); OSY42133.1 (Bacterial regulatory proteins, tetR family); OSY42167.1 (Bacterial regulatory proteins, tetR family); OSY40464.1 (Hypothetical protein); OSY36925.1 (Putative oxidoreductase); OSY36926.1 (Helix-turn-helix protein); OSY36541.1 (Hypothetical protein); acr1_2 (Fatty acyl-CoA reductase); entA (2,3-dihydro-2,3-dihydroxybenzoate dehydrogenase); OSY35892.1 (Putative kinase inhibitor protein); fdhL_1 (Fructose dehydrogenase large subunit); OSY35894.1 (Hypothetical protein); OSY35896.1 (Hypothetical protein); OSY35897.1 (Bacterial regulatory proteins, tetR family); suaB_3 (Ferredoxin-1); OSY35899.1 (Pentalenic acid synthase); OSY35844.1 (Bacterial regulatory proteins, tetR family); OSY35845.1 (Hypothetical protein); aac (Aminoglycoside 2'-N-acetyltransferase); OSY35440.1 (Bacterial regulatory proteins, tetR family)
Mixed, incl. MmyB-like transcription regulator ligand binding, and Suppression of autophagy: OSY43467.1 (Long-chain-fatty-acid--CoA ligase FadD13); betI_1 (HTH-type transcriptional regulator BetI); OSY42133.1 (Bacterial regulatory proteins, tetR family); OSY42167.1 (Bacterial regulatory proteins, tetR family); OSY40464.1 (Hypothetical protein); OSY36925.1 (Putative oxidoreductase); OSY36926.1 (Helix-turn-helix protein); OSY36541.1 (Hypothetical protein); acr1_2 (Fatty acyl-CoA reductase); entA (2,3-dihydro-2,3-dihydroxybenzoate dehydrogenase); aac (Aminoglycoside 2'-N-acetyltransferase); OSY35440.1 (Bacterial regulatory proteins, tetR family)
MmyB-like transcription regulator ligand binding, and Tetracyclin repressor-like, C-terminal domain superfamily: betI_1 (HTH-type transcriptional regulator BetI); OSY42133.1 (Bacterial regulatory proteins, tetR family); OSY42167.1 (Bacterial regulatory proteins, tetR family); OSY40464.1 (Hypothetical protein); OSY36541.1 (Hypothetical protein); acr1_2 (Fatty acyl-CoA reductase); entA (2,3-dihydro-2,3-dihydroxybenzoate dehydrogenase)
Mixed, incl. N-terminal half of MaoC dehydratase, and FAD-dependent oxidoreductase 2, FAD binding domain: ifcA (Fumarate reductase flavoprotein subunit precursor); OSY35742.1 (Amidohydrolase); OSY35743.1 (Bifunctional enoyl-CoA hydratase/phosphate acetyltransferase); OSY35744.1 (Hypothetical protein); OSY35745.1 (Long-chain-fatty-acid--CoA ligase FadD19); acdA_9 (Acyl-CoA dehydrogenase); pnpA_2 (Para-nitrophenol 4-monooxygenase); OSY35748.1 (Alpha/beta hydrolase family protein); mhqA_2 (Putative ring-cleaving dioxygenase MhqA); OSY35750.1 (S-(hydroxymethyl)mycothiol dehydrogenase); betB_4 (NAD/NADP-dependent betaine aldehyde dehydrogenase); gpr (L-glyceraldehyde 3-phosphate reductase)
Mixed, incl. FAD-dependent oxidoreductase 2, FAD binding domain, and FAD dependent oxidoreductase: ifcA (Fumarate reductase flavoprotein subunit precursor); OSY35742.1 (Amidohydrolase); pnpA_2 (Para-nitrophenol 4-monooxygenase); OSY35748.1 (Alpha/beta hydrolase family protein); mhqA_2 (Putative ring-cleaving dioxygenase MhqA)
Mixed, incl. YbhB/YbcL, and Divergent 4Fe-4S mono-cluster: OSY35892.1 (Putative kinase inhibitor protein); fdhL_1 (Fructose dehydrogenase large subunit); OSY35894.1 (Hypothetical protein); OSY35896.1 (Hypothetical protein); OSY35897.1 (Bacterial regulatory proteins, tetR family); suaB_3 (Ferredoxin-1); OSY35899.1 (Pentalenic acid synthase)
Mixed, incl. Divergent 4Fe-4S mono-cluster, and AraC-binding-like domain: suaB_2 (Ferredoxin-1); srpR_2 (HTH-type transcriptional regulator SrpR); OSY36432.1 (Hypothetical protein); OSY36437.1 (Bacterial regulatory proteins, tetR family); yhfQ_5 (Putative ABC transporter substrate-binding lipoprotein YhfQ precursor)
Mixed, incl. YdeP-like, MopB domain, and Siderophore biosynthesis protein domain: mbtK (Lysine N-acyltransferase MbtK); fdhF_1 (Formate dehydrogenase H); OSY40617.1 (Acetyltransferase (GNAT) family protein); bsmB (Dimethylglycine N-methyltransferase); yohD_1 (Inner membrane protein YohD)
Helix_turn_helix multiple antibiotic resistance protein, and tRNA-specific adenosine deaminase: yusO_1 (Putative HTH-type transcriptional regulator YusO); bacE (Putative bacilysin exporter BacE); OSY43234.1 (MarR family protein); ohrR_1 (Organic hydroperoxide resistance transcriptional regulator); guaD_1 (Guanine deaminase); OSY43237.1 (Hypothetical protein); nicR_1 (HTH-type transcriptional repressor NicR); OSY40795.1 (MarR family protein); OSY35890.1 (Transcriptional regulator BetI); OSY35891.1 (CAAX amino terminal protease self- immunity)
Mixed, incl. tRNA-specific adenosine deaminase, and Transcriptional regulator MarR-type, conserved site: bacE (Putative bacilysin exporter BacE); OSY43234.1 (MarR family protein); ohrR_1 (Organic hydroperoxide resistance transcriptional regulator); guaD_1 (Guanine deaminase); OSY43237.1 (Hypothetical protein)
Tetracyclin repressor SlmA-like, C-terminal domain, and Helix_turn_helix multiple antibiotic resistance protein: yusO_1 (Putative HTH-type transcriptional regulator YusO); nicR_1 (HTH-type transcriptional repressor NicR); OSY40795.1 (MarR family protein); OSY35890.1 (Transcriptional regulator BetI); OSY35891.1 (CAAX amino terminal protease self- immunity)
Mixed, incl. 2-amino-3-carboxymuconate-6-semialdehyde decarboxylase, and Alpha/beta hydrolase fold-1: OSY43962.1 (Hypothetical protein); OSY43963.1 (Hypothetical protein); OSY43520.1 (Hypothetical protein); OSY43521.1 (Alpha/beta hydrolase family protein); pytH_1 (Pyrethroid hydrolase); pytH_2 (Pyrethroid hydrolase); OSY39900.1 (Haloalkane dehalogenase); yhjE_8 (Inner membrane metabolite transport protein YhjE); dmoA_1 (Dimethyl-sulfide monooxygenase); OSY38857.1 (Cytochrome P450 107B1); subB_1 (Ferredoxin-2); naaB (5-nitrosalicylic acid 1,2-dioxygenase); OSY38860.1 (Hypothetical protein); OSY38371.1 (Bacterial regulatory proteins, tetR family); fabG_20 (3-oxoacyl-[acyl-carrier-protein] reductase FabG); OSY38373.1 (MarR family protein); OSY38374.1 (Enterobactin exporter EntS); OSY37853.1 (Hypothetical protein); sglT (Sodium/glucose cotransporter); srlR_3 (Glucitol operon repressor); OSY36816.1 (Hypothetical protein); OSY36817.1 (Alpha/beta hydrolase family protein); OSY36818.1 (Hypothetical protein); ptpA_8 (Prolyl tripeptidyl peptidase precursor); OSY36284.1 (Amidohydrolase); OSY36285.1 (Amidohydrolase); ndoA (Naphthalene 1,2-dioxygenase system ferredoxin subunit)
Mixed, incl. 2-amino-3-carboxymuconate-6-semialdehyde decarboxylase, and Alpha/beta hydrolase fold: OSY43962.1 (Hypothetical protein); OSY43963.1 (Hypothetical protein); OSY43520.1 (Hypothetical protein); OSY43521.1 (Alpha/beta hydrolase family protein); pytH_1 (Pyrethroid hydrolase); pytH_2 (Pyrethroid hydrolase); OSY39900.1 (Haloalkane dehalogenase); OSY38371.1 (Bacterial regulatory proteins, tetR family); fabG_20 (3-oxoacyl-[acyl-carrier-protein] reductase FabG); OSY38373.1 (MarR family protein); OSY38374.1 (Enterobactin exporter EntS); OSY37853.1 (Hypothetical protein); sglT (Sodium/glucose cotransporter); srlR_3 (Glucitol operon repressor); OSY36816.1 (Hypothetical protein); OSY36817.1 (Alpha/beta hydrolase family protein); OSY36818.1 (Hypothetical protein); ptpA_8 (Prolyl tripeptidyl peptidase precursor); OSY36284.1 (Amidohydrolase); OSY36285.1 (Amidohydrolase); ndoA (Naphthalene 1,2-dioxygenase system ferredoxin subunit)
Mixed, incl. 2-amino-3-carboxymuconate-6-semialdehyde decarboxylase, and DeoR C terminal sensor domain: OSY43520.1 (Hypothetical protein); OSY43521.1 (Alpha/beta hydrolase family protein); pytH_1 (Pyrethroid hydrolase); pytH_2 (Pyrethroid hydrolase); OSY39900.1 (Haloalkane dehalogenase); OSY37853.1 (Hypothetical protein); sglT (Sodium/glucose cotransporter); srlR_3 (Glucitol operon repressor); OSY36284.1 (Amidohydrolase); OSY36285.1 (Amidohydrolase); ndoA (Naphthalene 1,2-dioxygenase system ferredoxin subunit)
Alpha/beta hydrolase fold, and Nucleus: OSY43520.1 (Hypothetical protein); OSY43521.1 (Alpha/beta hydrolase family protein); pytH_1 (Pyrethroid hydrolase); pytH_2 (Pyrethroid hydrolase); OSY39900.1 (Haloalkane dehalogenase)
Mixed, incl. MarR family, and Transmembrane secretion effector: OSY43962.1 (Hypothetical protein); OSY43963.1 (Hypothetical protein); OSY38371.1 (Bacterial regulatory proteins, tetR family); fabG_20 (3-oxoacyl-[acyl-carrier-protein] reductase FabG); OSY38373.1 (MarR family protein); OSY38374.1 (Enterobactin exporter EntS)
Mixed, incl. Gentisate 1,2-dioxygenase-like, and 3Fe-4S ferredoxin: yhjE_8 (Inner membrane metabolite transport protein YhjE); dmoA_1 (Dimethyl-sulfide monooxygenase); OSY38857.1 (Cytochrome P450 107B1); subB_1 (Ferredoxin-2); naaB (5-nitrosalicylic acid 1,2-dioxygenase)
Mostly uncharacterized, incl. Carbonate dehydratase activity, and Photosynthesis, dark reaction: OSY44137.1 (Hypothetical protein); OSY44138.1 (Chloramphenicol phosphotransferase-like protein); OSY44144.1 (Hypothetical protein); OSY44146.1 (Aminoalkylphosphonic acid N-acetyltransferase); OSY44147.1 (Helix-turn-helix domain protein); OSY44148.1 (Hypothetical protein); bicA (Bicarbonate transporter BicA); ArsR_1 (Putative HTH-type transcriptional regulator/MT0088); cutA_1 (Divalent-cation tolerance protein CutA); spoVK_1 (Stage V sporulation protein K); cbxSC_1 (Ribulose bisphosphate carboxylase small chain, chromosomal); cbbL1 (Ribulose bisphosphate carboxylase large chain, chromosomal); OSY43506.1 (Phosphorylated carbohydrates phosphatase); OSY43522.1 (Hypothetical protein); OSY43523.1 (Thioredoxin C-1); OSY43524.1 (Hypothetical protein); OSY43525.1 (Hypothetical protein); OSY43134.1 (VanZ like family protein); yedY (Sulfoxide reductase catalytic subunit YedY precursor); mmoC_1 (Methane monooxygenase component C); lgrD_1 (Linear gramicidin synthase subunit D); OSY43141.1 (Hypothetical protein); OSY43142.1 (Hypothetical protein); OSY43143.1 (Peptidase family M1); OSY42744.1 (Hypothetical protein); OSY42387.1 (Hypothetical protein); OSY42388.1 (Hypothetical protein); OSY42389.1 (Hypothetical protein); OSY42390.1 (Hypothetical protein); soxR_1 (Redox-sensitive transcriptional activator SoxR); iphP_1 (Tyrosine-protein phosphatase precursor); dauA_1 (C4-dicarboxylic acid transporter DauA); OSY39437.1 (Hypothetical protein); smc_4 (Chromosome partition protein Smc); mtcA2_1 (Carbonic anhydrase 2); mtcA1 (Beta-carbonic anhydrase 1); OSY36183.1 (Hypothetical protein); dapH_2 (2,3,4,5-tetrahydropyridine-2,6-dicarboxylate N-acetyltransferase); ung (Uracil-DNA glycosylase); OSY36186.1 (Hypothetical protein); OSY36187.1 (Hypothetical protein); OSY36188.1 (Hypothetical protein); cynS (Cyanate hydratase); dauA_2 (C4-dicarboxylic acid transporter DauA); OSY34826.1 (Hypothetical protein); OSY34828.1 (Hypothetical protein); cfxP (Phosphoribulokinase, chromosomal); spoVK_2 (Stage V sporulation protein K); cbxSC_2 (Ribulose bisphosphate carboxylase small chain, chromosomal); cbbL (Ribulose bisphosphate carboxylase large chain); prk (Phosphoribulokinase); mtcA2_2 (Carbonic anhydrase 2); OSY34458.1 (Phosphorylated carbohydrates phosphatase); OSY34461.1 (Hypothetical protein)
Mixed, incl. Carbonate dehydratase activity, and Photosynthesis, dark reaction: OSY44146.1 (Aminoalkylphosphonic acid N-acetyltransferase); OSY44147.1 (Helix-turn-helix domain protein); OSY44148.1 (Hypothetical protein); bicA (Bicarbonate transporter BicA); ArsR_1 (Putative HTH-type transcriptional regulator/MT0088); cutA_1 (Divalent-cation tolerance protein CutA); spoVK_1 (Stage V sporulation protein K); cbxSC_1 (Ribulose bisphosphate carboxylase small chain, chromosomal); cbbL1 (Ribulose bisphosphate carboxylase large chain, chromosomal); OSY43506.1 (Phosphorylated carbohydrates phosphatase); OSY42387.1 (Hypothetical protein); OSY42388.1 (Hypothetical protein); OSY42389.1 (Hypothetical protein); OSY42390.1 (Hypothetical protein); soxR_1 (Redox-sensitive transcriptional activator SoxR); iphP_1 (Tyrosine-protein phosphatase precursor); dauA_1 (C4-dicarboxylic acid transporter DauA); mtcA2_1 (Carbonic anhydrase 2); mtcA1 (Beta-carbonic anhydrase 1); OSY36183.1 (Hypothetical protein); dapH_2 (2,3,4,5-tetrahydropyridine-2,6-dicarboxylate N-acetyltransferase); ung (Uracil-DNA glycosylase); OSY36186.1 (Hypothetical protein); OSY36187.1 (Hypothetical protein); OSY36188.1 (Hypothetical protein); cynS (Cyanate hydratase); dauA_2 (C4-dicarboxylic acid transporter DauA); OSY34826.1 (Hypothetical protein); OSY34828.1 (Hypothetical protein); cfxP (Phosphoribulokinase, chromosomal); spoVK_2 (Stage V sporulation protein K); cbxSC_2 (Ribulose bisphosphate carboxylase small chain, chromosomal); cbbL (Ribulose bisphosphate carboxylase large chain); prk (Phosphoribulokinase); mtcA2_2 (Carbonic anhydrase 2); OSY34458.1 (Phosphorylated carbohydrates phosphatase); OSY34461.1 (Hypothetical protein)
Mixed, incl. Carbonate dehydratase activity, and Photosynthesis, dark reaction: spoVK_1 (Stage V sporulation protein K); cbxSC_1 (Ribulose bisphosphate carboxylase small chain, chromosomal); cbbL1 (Ribulose bisphosphate carboxylase large chain, chromosomal); OSY43506.1 (Phosphorylated carbohydrates phosphatase); dauA_1 (C4-dicarboxylic acid transporter DauA); mtcA2_1 (Carbonic anhydrase 2); mtcA1 (Beta-carbonic anhydrase 1); OSY36183.1 (Hypothetical protein); dapH_2 (2,3,4,5-tetrahydropyridine-2,6-dicarboxylate N-acetyltransferase); ung (Uracil-DNA glycosylase); OSY36186.1 (Hypothetical protein); OSY36187.1 (Hypothetical protein); OSY36188.1 (Hypothetical protein); cynS (Cyanate hydratase); dauA_2 (C4-dicarboxylic acid transporter DauA); cfxP (Phosphoribulokinase, chromosomal); spoVK_2 (Stage V sporulation protein K); cbxSC_2 (Ribulose bisphosphate carboxylase small chain, chromosomal); cbbL (Ribulose bisphosphate carboxylase large chain); prk (Phosphoribulokinase); mtcA2_2 (Carbonic anhydrase 2); OSY34458.1 (Phosphorylated carbohydrates phosphatase); OSY34461.1 (Hypothetical protein)
Mixed, incl. Carbonic anhydrase, and Photosynthesis, dark reaction: spoVK_1 (Stage V sporulation protein K); cbxSC_1 (Ribulose bisphosphate carboxylase small chain, chromosomal); cbbL1 (Ribulose bisphosphate carboxylase large chain, chromosomal); OSY43506.1 (Phosphorylated carbohydrates phosphatase); dauA_1 (C4-dicarboxylic acid transporter DauA); mtcA2_1 (Carbonic anhydrase 2); mtcA1 (Beta-carbonic anhydrase 1); cynS (Cyanate hydratase); dauA_2 (C4-dicarboxylic acid transporter DauA); cfxP (Phosphoribulokinase, chromosomal); spoVK_2 (Stage V sporulation protein K); cbxSC_2 (Ribulose bisphosphate carboxylase small chain, chromosomal); cbbL (Ribulose bisphosphate carboxylase large chain); prk (Phosphoribulokinase); mtcA2_2 (Carbonic anhydrase 2); OSY34458.1 (Phosphorylated carbohydrates phosphatase); OSY34461.1 (Hypothetical protein)
Mixed, incl. Photosynthesis, dark reaction, and Protein CbbY-like: spoVK_1 (Stage V sporulation protein K); cbxSC_1 (Ribulose bisphosphate carboxylase small chain, chromosomal); cbbL1 (Ribulose bisphosphate carboxylase large chain, chromosomal); OSY43506.1 (Phosphorylated carbohydrates phosphatase); cfxP (Phosphoribulokinase, chromosomal); spoVK_2 (Stage V sporulation protein K); cbxSC_2 (Ribulose bisphosphate carboxylase small chain, chromosomal); cbbL (Ribulose bisphosphate carboxylase large chain); prk (Phosphoribulokinase); OSY34458.1 (Phosphorylated carbohydrates phosphatase); OSY34461.1 (Hypothetical protein)
Phosphoribulokinase, and Photosynthesis, dark reaction: cfxP (Phosphoribulokinase, chromosomal); spoVK_2 (Stage V sporulation protein K); cbxSC_2 (Ribulose bisphosphate carboxylase small chain, chromosomal); cbbL (Ribulose bisphosphate carboxylase large chain); prk (Phosphoribulokinase)
Carbonic anhydrase: dauA_1 (C4-dicarboxylic acid transporter DauA); mtcA2_1 (Carbonic anhydrase 2); mtcA1 (Beta-carbonic anhydrase 1); cynS (Cyanate hydratase); mtcA2_2 (Carbonic anhydrase 2)
Mixed, incl. Gamma carbonic anhydrase-like, and Uracil DNA N-glycosylase activity: OSY36183.1 (Hypothetical protein); dapH_2 (2,3,4,5-tetrahydropyridine-2,6-dicarboxylate N-acetyltransferase); ung (Uracil-DNA glycosylase); OSY36186.1 (Hypothetical protein); OSY36187.1 (Hypothetical protein); OSY36188.1 (Hypothetical protein)
Mixed, incl. Myosin phosphatase activity, and SLC26A/SulP transporter: OSY44146.1 (Aminoalkylphosphonic acid N-acetyltransferase); OSY44147.1 (Helix-turn-helix domain protein); OSY44148.1 (Hypothetical protein); bicA (Bicarbonate transporter BicA); ArsR_1 (Putative HTH-type transcriptional regulator/MT0088); cutA_1 (Divalent-cation tolerance protein CutA); OSY42387.1 (Hypothetical protein); OSY42388.1 (Hypothetical protein); OSY42389.1 (Hypothetical protein); OSY42390.1 (Hypothetical protein); soxR_1 (Redox-sensitive transcriptional activator SoxR); iphP_1 (Tyrosine-protein phosphatase precursor); OSY34826.1 (Hypothetical protein); OSY34828.1 (Hypothetical protein)
Mixed, incl. Myosin phosphatase activity, and Protein of unknown function DUF2975: OSY42387.1 (Hypothetical protein); OSY42388.1 (Hypothetical protein); OSY42389.1 (Hypothetical protein); OSY42390.1 (Hypothetical protein); soxR_1 (Redox-sensitive transcriptional activator SoxR); iphP_1 (Tyrosine-protein phosphatase precursor); OSY34826.1 (Hypothetical protein); OSY34828.1 (Hypothetical protein)
Mixed, incl. SLC26A/SulP transporter, and Winged helix DNA-binding domain: OSY44146.1 (Aminoalkylphosphonic acid N-acetyltransferase); OSY44147.1 (Helix-turn-helix domain protein); OSY44148.1 (Hypothetical protein); bicA (Bicarbonate transporter BicA); ArsR_1 (Putative HTH-type transcriptional regulator/MT0088)
Mostly uncharacterized, incl. DUF218 domain, and VanZ-like: OSY44137.1 (Hypothetical protein); OSY44138.1 (Chloramphenicol phosphotransferase-like protein); OSY44144.1 (Hypothetical protein); OSY43522.1 (Hypothetical protein); OSY43523.1 (Thioredoxin C-1); OSY43524.1 (Hypothetical protein); OSY43525.1 (Hypothetical protein); OSY43134.1 (VanZ like family protein); yedY (Sulfoxide reductase catalytic subunit YedY precursor); mmoC_1 (Methane monooxygenase component C); lgrD_1 (Linear gramicidin synthase subunit D); OSY43141.1 (Hypothetical protein); OSY43142.1 (Hypothetical protein); OSY43143.1 (Peptidase family M1); OSY42744.1 (Hypothetical protein); OSY39437.1 (Hypothetical protein); smc_4 (Chromosome partition protein Smc)
Mixed, incl. DUF218 domain, and VanZ-like: OSY44144.1 (Hypothetical protein); OSY43134.1 (VanZ like family protein); yedY (Sulfoxide reductase catalytic subunit YedY precursor); mmoC_1 (Methane monooxygenase component C); lgrD_1 (Linear gramicidin synthase subunit D); OSY43141.1 (Hypothetical protein); OSY43142.1 (Hypothetical protein); OSY43143.1 (Peptidase family M1); OSY42744.1 (Hypothetical protein); OSY39437.1 (Hypothetical protein); smc_4 (Chromosome partition protein Smc)
